One subsystem of EMBL GEMs Altererythrobacter dongtanensis KCTC 22672, a genome-scale metabolic model of Altererythrobacter dongtanensis KCTC 22672: 5 reactions and 3 genes.
The model file names no subsystems; reactions are grouped by the subsystem or pathway that their identifiers have in BiGG, VMH, KEGG or MetaCyc, so a group may be only a fragment of its pathway.

1. Acetyl CoA C acyltransferase  decanoyl CoA, EC 2.3.1.16
   Acetyl-CoA + Decanoyl CoA ⇌ 3-Oxododecanoyl-CoA + CoA  (cytosol)

2. Acetyl CoA C acyltransferase  dodecanoyl CoA
   Acetyl-CoA + Dodecanoyl CoA n C120CoA ⇌ 3-Oxotetradecanoyl-CoA + CoA  (cytosol)

3. Acyl CoA dehydrogenase  2 methylbutnoyl CoA, EC 1.3.99.2
   O2 + 2 2-Methylbutanoyl-CoA → 2 H2O + 2 Trans-2-Methylbut-2-enoyl-CoA  (cytosol)
   Genes: WP_067675406.1

4. Acyl CoA dehydrogenase  decanoyl CoA, EC 1.1.1, 1.3.99.3
   NAD+ + Decanoyl CoA ⇌ Trans-Dec-2-enoyl-CoA + H+ + NADH  (cytosol)
   Genes: WP_067681369.1 or WP_067682657.1

5. Acyl CoA dehydrogenase  dodecanoyl CoA
   NAD+ + Dodecanoyl CoA n C120CoA ⇌ H+ + NADH + Trans Dodec 2 enoyl CoA  (cytosol)
   Genes: WP_067681369.1 or WP_067682657.1

Genes: WP_067675406.1, WP_067681369.1, WP_067682657.1

Subsystem: Lipids